NR2E1: predicted functional interactions
Reactome functional interaction network. Organism: Homo sapiens.

NR2E1 has a predicted functional interaction (classifier score) with ATN1 (0.93), BCL11A (0.95), RERE (0.91).